Organism: Mus musculus (translated from human by orthology)
Evidence: text mining, prediction, high-throughput screens or automatic expansion of pathway diagrams; not curated as such by hand

Text-mined or predicted regulation:
1. Transcription factors without a cited paper, each regulates transcription of [this gene product]: Gata1, Tal1 [ENCODE-proximal]

Target: Svbp
Identifier: Q99LQ4
Protein name: Small vasohibin-binding protein